Two-component system - Tenacibaculum todarodis
KEGG pathway ten02020
Organism: Tenacibaculum todarodis (Prokaryotes > Bacteria > Bacteroidota > Tenacibaculum)
Genes are placed on KEGG's reference pathway by orthology. The organism may not use every step.
Only part of this genome's gene assignments is listed here.
Class: Environmental Information Processing > Signal transduction

Interactions and regulation (reference wiring, genes placed by orthology):
* Key: -> activation, -| inhibition, => induced expression, =| repressed expression, --- binding, -+- dissociation, ..> indirect effect, -/- lost interaction, ... state change.
* Orthophosphate is linked to LPB136_02480 [phoR]/LPB136_10950 [phoR] (relation type not given)

Genes:
* LPB136_07680: cytochrome ubiquinol oxidase subunit I [K00425; EC 7.1.1.7]
* LPB136_07685: cytochrome d ubiquinol oxidase subunit II [K00426; EC 7.1.1.7]
* LPB136_01365: acetyl-CoA acetyltransferase [K00626; EC 2.3.1.9]
* LPB136_03645: glutaminase [K01425; EC 3.5.1.2]
* LPB136_04665: UDP-N-acetylglucosamine 2-epimerase [K01791; EC 5.1.3.14]
* LPB136_06595: UDP-N-acetylglucosamine 2-epimerase [K01791; EC 5.1.3.14]
* LPB136_06825: glutamine synthetase [K01915; EC 6.3.1.2]
* LPB136_01435: hypothetical protein [K01991]
* LPB136_09535: heme A synthase [K02259; EC 1.17.99.9]
* LPB136_01450: chromosomal replication initiation protein DnaA [K02313]
* LPB136_06590: UDP-N-acetyl-D-mannosamine dehydrogenase [K02472; EC 1.1.1.336]
* LPB136_12620: RNA polymerase sigma-54 factor [K03092]
* LPB136_01485: serine protease [K04771; EC 3.4.21.107]
* LPB136_11250: D-alanyl-D-alanine carboxypeptidase [K07260; EC 3.4.17.14]
* LPB136_02480: two-component sensor histidine kinase [K07636; EC 2.7.13.3]
* LPB136_10950: two-component sensor histidine kinase [K07636; EC 2.7.13.3]
* LPB136_06245: peptidase M15 [K08641; EC 3.4.13.22]
* LPB136_03520: hypothetical protein [K12340]
* LPB136_08345: two-component sensor histidine kinase [K13532; EC 2.7.13.3]
* LPB136_06925: cytochrome C oxidase Cbb3 [K15862; EC 7.1.1.9]
* LPB136_01440: hypothetical protein [K16692; EC 2.7.10.3]
* LPB136_01455: protein-tyrosine-phosphatase [K25307; EC 3.1.3.48]
